# Biosynthesis of unsaturated fatty acids - Flavobacterium cerinum
KEGG pathway fcu01040
Organism: Flavobacterium cerinum (Prokaryotes > Bacteria > Bacteroidota > Flavobacterium)
Genes are placed on KEGG's reference pathway by orthology. The organism may not use every step.
Class: Metabolism > Lipid metabolism

Reactions:
- Octadecanoyl-[acyl-carrier protein] => Oleoyl-[acyl-carrier protein]. Octadecanoyl-[acyl-carrier protein] + 2 Reduced ferredoxin + Oxygen + 2 H+ <=> Oleoyl-[acyl-carrier protein] + 2 Oxidized ferredoxin + 2 H2O (R03370, EC 1.14.19.2). Catalysed by acyl-[acyl-carrier protein] desaturase: NOX80_02880.
